# Streptomycin biosynthesis - Acholeplasma hippikon
KEGG pathway ahk00521
Organism: Acholeplasma hippikon (Prokaryotes > Bacteria > Mycoplasmatota > Acholeplasma)
The steps and any description are KEGG's general ones. This genome's genes are matched to them by orthology.
Only part of this genome's gene assignments is listed here.
Class: Metabolism > Biosynthesis of other secondary metabolites

[dTDP-L-Rha biosynthesis, Glc-1P => dTDP-L-Rha (module M00793, complete in this genome)]
(1) D-Glucose 1-phosphate => dTDP-glucose. dTTP + D-Glucose 1-phosphate <=> Diphosphate + dTDP-glucose (R02328, EC 2.7.7.24). Catalysed by glucose-1-phosphate thymidylyltransferase: galU (NCTC10172_01362).
(2) dTDP-glucose => dTDP-4-oxo-6-deoxy-D-glucose. dTDP-glucose <=> dTDP-4-oxo-6-deoxy-D-glucose + H2O (R06513, EC 4.2.1.46). Catalysed by dTDP-glucose 4,6-dehydratase: rffG_2 (NCTC10172_01364).
(3) dTDP-4-oxo-6-deoxy-D-glucose <=> dTDP-4-dehydro-beta-L-rhamnose (R06514, EC 5.1.3.13). Catalysed by dTDP-4-dehydrorhamnose 3,5-epimerase: rmlC (NCTC10172_01363).
(4) dTDP-4-dehydro-beta-L-rhamnose => dTDP-L-rhamnose. dTDP-L-rhamnose + NADP+ <=> dTDP-4-dehydro-beta-L-rhamnose + NADPH + H+ (R02777, EC 1.1.1.133). Catalysed by dTDP-4-dehydrorhamnose reductase: rmlD (NCTC10172_01365).

[Further reactions]
  D-Glucose 1-phosphate <=> D-Glucose 6-phosphate (R08639, EC 5.4.2.2). Catalysed by phosphoglucomutase: pgcA (NCTC10172_00554).

[Modules complete in this genome]
  dTDP-L-Rha biosynthesis, Glc-1P => dTDP-L-Rha (M00793)
